# Lipa
Organism: Rattus norvegicus (translated from human by orthology)
Evidence: text mining, prediction, high-throughput screens or automatic expansion of pathway diagrams; not curated as such by hand
Identifier: A0A0G2K7Y6

Text-mined or predicted regulation:
1. Transcription factors without a cited paper, each regulates transcription of Lipa: A0A8I5ZMQ8, Esr1, Foxa1, Gata2, Hnf4a, Mitf, Tfap2c [PAZAR, DoRothEA confidence D]; Ets1 [ARACNe-GTEx, PAZAR, DoRothEA confidence D]; F7EYG9, Nfyb [HOCOMOCO, ReMap, DoRothEA confidence C]; Fos, Gata3 [HOCOMOCO, PAZAR, DoRothEA confidence C]; Nrf1, Snapc4, Znf750 [ReMap, DoRothEA confidence D]; Ppard [RegNetwork, TRED, DoRothEA confidence D]